Organism: Bradyrhizobium japonicum USDA 6, genome GCF_000284375.1 (Alphaproteobacteria); 22 of 26 orthologous groups of one pathway present.

- AlaS, Alanyl-tRNA synthetase (COG0013; EC 6.1.1.7): BJ6T_RS19130 (WP_014494111.1, 892 aa)
- ArgS, Arginyl-tRNA synthetase (COG0018; EC 6.1.1.19): BJ6T_RS23880 (WP_014495046.1, 596 aa)
- AspS, Aspartyl-tRNA synthetase (COG0173; EC 6.1.1.12): BJ6T_RS27190 (WP_014495735.1, 590 aa)
- CysS, Cysteinyl-tRNA synthetase (COG0215; EC 6.1.1.16): BJ6T_RS29165 (WP_014496138.1, 460 aa)
- GatA, Asp-tRNAAsn/Glu-tRNAGln amidotransferase A subunit or related amidase (COG0154; EC 6.3.5.7): BJ6T_RS00985 (WP_014490413.1, 504 aa), BJ6T_RS01230 (WP_014490462.1, 524 aa), BJ6T_RS01270 (WP_028170083.1, 469 aa), BJ6T_RS05180 (WP_014491240.1, 464 aa), BJ6T_RS05195 (WP_014491243.1, 601 aa), BJ6T_RS08310 (WP_014491862.1, 472 aa), BJ6T_RS10155 (WP_014492253.1, 489 aa), BJ6T_RS12960 (WP_014492821.1, 466 aa), BJ6T_RS18715 (WP_014494026.1, 461 aa), BJ6T_RS18885 (WP_028170583.1, 466 aa), BJ6T_RS18925 (WP_014494070.1, 467 aa), BJ6T_RS19900 (WP_014494262.1, 473 aa), BJ6T_RS22185 (WP_014494712.1, 414 aa), BJ6T_RS22270 (WP_014494729.1, 491 aa), BJ6T_RS28665 (WP_028169802.1, 499 aa), BJ6T_RS31330 (WP_014496576.1, 546 aa), BJ6T_RS31360 (WP_014496582.1, 473 aa), BJ6T_RS32750 (WP_014496861.1, 449 aa), BJ6T_RS32980 (WP_014496908.1, 472 aa), BJ6T_RS35415 (WP_014497400.1, 488 aa), BJ6T_RS40705 (WP_014498345.1, 512 aa), BJ6T_RS40975 (WP_014498403.1, 490 aa), BJ6T_RS41090 (WP_014498426.1, 471 aa)
- GatB, Asp-tRNAAsn/Glu-tRNAGln amidotransferase B subunit (COG0064): BJ6T_RS22280 (WP_014494731.1, 492 aa)
- GatC, Asp-tRNAAsn/Glu-tRNAGln amidotransferase C subunit (COG0721): BJ6T_RS22260 (WP_014494727.1, 95 aa)
- GlyS, Glycyl-tRNA synthetase beta subunit (COG0751; EC 6.1.1.14): BJ6T_RS35080 (WP_014497331.1, 699 aa)
- GlyQ, Glycyl-tRNA synthetase alpha subunit (COG0752; EC 6.1.1.14): BJ6T_RS35085 (WP_014497332.1, 311 aa)
- HisS, Histidyl-tRNA synthetase (COG0124; EC 6.1.1.21): BJ6T_RS08945 (WP_014491987.1, 506 aa)
- IleS, Isoleucyl-tRNA synthetase (COG0060; EC 6.1.1.5): BJ6T_RS08820 (WP_014491963.1, 1023 aa)
- LeuS, Leucyl-tRNA synthetase (COG0495; EC 6.1.1.4): BJ6T_RS02885 (WP_014490785.1, 874 aa)
- LysS, Lysyl-tRNA synthetase (class I) (COG1384; EC 6.1.1.6): BJ6T_RS05675 (WP_014491339.1, 547 aa)
- MetG, Methionyl-tRNA synthetase (COG0143; EC 6.1.1.10): BJ6T_RS25075 (WP_014495296.1, 661 aa), BJ6T_RS37190 (WP_014497736.1, 525 aa), BJ6T_RS39810 (WP_014498163.1, 559 aa)
- PheS, Phenylalanyl-tRNA synthetase alpha subunit (COG0016; EC 6.1.1.20): BJ6T_RS03290 (WP_014490865.1, 360 aa)
- PheT, Phenylalanyl-tRNA synthetase beta subunit (COG0072; EC 6.1.1.20): BJ6T_RS03280 (WP_014490863.1, 802 aa)
- ProS, Prolyl-tRNA synthetase (COG0442; EC 6.1.1.15): BJ6T_RS23205 (WP_014494908.1, 439 aa)
- SerS, Seryl-tRNA synthetase (COG0172; EC 6.1.1.11): BJ6T_RS04750 (WP_014491151.1, 326 aa), BJ6T_RS23920 (WP_014495054.1, 443 aa)
- TrpS, Tryptophanyl-tRNA synthetase (COG0180; EC 6.1.1.2): BJ6T_RS03945 (WP_014490985.1, 350 aa)
- TyrS, Tyrosyl-tRNA synthetase (COG0162; EC 6.1.1.1): BJ6T_RS26345 (WP_014495559.1, 417 aa)
- ThrS, Threonyl-tRNA synthetase (COG0441; EC 6.1.1.3): BJ6T_RS20270 (WP_014494335.1, 680 aa)
- ValS, Valyl-tRNA synthetase (COG0525; EC 6.1.1.9): BJ6T_RS25350 (WP_014495350.1, 958 aa)
Not found in this genome: AsnS (COG0017), GRS1 (COG0423), LysU (COG1190), SepRS (COG2024)

Pathway or system: Aminoacyl-tRNA synthetases.
